A KEGG organism pathway
Organism: Myotis brandtii (Brandt's bat) (Eukaryotes > Animals > Mammals > Chiroptera)
Genes are placed on KEGG's reference pathway by orthology. The organism may not use every step.

Interactions and regulation (reference wiring, genes placed by orthology):
Key: -> activation, -| inhibition, => induced expression, =| repressed expression, --- binding, -+- dissociation, ..> indirect effect, -/- lost interaction, ... state change.
The complex of ATRIP + ATR phosphorylates FANCM, FANCA, FANCG and FANCI
FANCM --- FAAP24; CENPS/CENPX
FAAP24 --- TELO2
TELO2 -> ATR
ATR phosphorylates BRCA1
the complex of USP1 + WDR48 -| FANCL
The complex of FANCM + FANCG + FANCL + FANCA + FANCB + UBE2T + CENPS/CENPX + FANCC + FAAP24 + HES1 + FANCE + FANCF ubiquitinates FANCI and FANCD2
FANCD2 -> BRCA2; FAN1
BRCA2 -> RAD51
FAN1 -> the complex of MLH1 + PMS2
the complex of BLM + RMI1 + TOP3A/TOP3B --- FANCM; RPA1 group (RPA1, RPA2, RPA3, RPA4)
BRIP1 --- BRCA2
BRIP1 -> the complex of MLH1 + PMS2
BRCA2 -> RAD51C

Genes:
REV3L (102245102): REV3 like, DNA directed polymerase zeta catalytic subunit [K02350; EC 2.7.7.7]
TOP3A (102240017): topoisomerase (DNA) III alpha [K03165; EC 5.6.2.1]
TOP3B (102243383): topoisomerase (DNA) III beta [K03165; EC 5.6.2.1]
POLH (102240073): DNA polymerase eta [K03509; EC 2.7.7.7]
POLI (102256189): DNA polymerase iota [K03510; EC 2.7.7.7]
POLK (102263448): DNA polymerase kappa [K03511; EC 2.7.7.7]
REV1 (102239030): DNA repair protein REV1 [K03515; EC 2.7.7.-]
RAD51 (102255139): RAD51 recombinase [K04482]
HES1 (102247384): hes family bHLH transcription factor 1 [K06054]
ATR (102244634): ATR serine/threonine kinase [K06640; EC 2.7.11.1]
RPA1 (102247689): replication protein A1 [K07466]
MLH1 (102255628): DNA mismatch repair protein MLH1 [K08734]
BRCA2 (102245665): BRCA2, DNA repair associated [K08775]
MUS81 (102258691): crossover junction endonuclease MUS81 [K08991; EC 3.1.22.-]
SLX4 (102258727): SLX4 structure-specific endonuclease subunit [K10484]
BRCA1 (102250563): BRCA1, DNA repair associated [K10605; EC 2.3.2.27]
FANCL (102262472): Fanconi anemia complementation group L [K10606; EC 2.3.2.27]
RPA2 (102255005): replication factor A2 [K10739]
RPA3 (102244065): replication factor A3 [K10740]
RPA4 (102250226): replication factor A4 [K10741]
ERCC4 (102241758): DNA excision repair protein ERCC-4 [K10848; EC 3.1.-.-]
ERCC1 (102255674): DNA excision repair protein ERCC-1 [K10849]
PMS2 (102256647): DNA mismatch repair protein PMS2 [K10858]
RAD51C (102243683): RAD51-like protein 2 [K10870]
EME2 (102256288): crossover junction endonuclease EME2 [K10883]
FANCA (102257984): fanconi anemia group A protein [K10888]
FANCB (102242462): fanconi anemia group B protein [K10889]
FANCC (102254017): fanconi anemia group C protein [K10890]
FANCD2 (102263930): fanconi anemia group D2 protein [K10891]
FANCE (102263174): fanconi anemia group E protein [K10892]
FANCF (102253000): fanconi anemia group F protein [K10893]
FANCG (102249906): fanconi anemia group G protein [K10894]
FANCI (102245913): fanconi anemia group I protein [K10895]
FANCM (102251343): fanconi anemia group M protein [K10896]
FAAP24 (102259876): fanconi anemia-associated protein [K10898]
BLM (102257146): Bloom syndrome RecQ like helicase [K10901; EC 5.6.2.4]
ATRIP (102255778): ATR interacting protein [K10905]
RMI1 (102240439): RecQ-mediated genome instability protein 1 [K10990]
TELO2 (102253800): telomere maintenance 2 [K11137]
CENPS (102254121): centromere protein S [K11511]
USP1 (102252055): ubiquitin specific peptidase 1 [K11832; EC 3.4.19.12]
UBE2T (102247740): ubiquitin conjugating enzyme E2 T [K13960; EC 2.3.2.23]
SLX1A (102254063): structure-specific endonuclease subunit SLX1 [K15078; EC 3.6.1.-]
CENPX (102241118): centromere protein X [K15360]
WDR48 (102239446): WD repeat-containing protein 48 [K15361]
BRIP1 (102239255): BRCA1 interacting protein C-terminal helicase 1 [K15362; EC 5.6.2.3]
FAN1 (102238902): FANCD2 and FANCI associated nuclease 1 [K15363; EC 3.1.21.-, 3.1.4.1]
POLN (102240624): DNA polymerase nu [K16618; EC 2.7.7.7]

Name of this pathway: Fanconi anemia pathway - Myotis brandtii (Brandt's bat)
KEGG pathway myb03460
Class: Genetic Information Processing > Replication and repair
